A KEGG organism pathway
Organism: Paralcaligenes sp. KSB-10 (Prokaryotes > Bacteria > Betaproteobacteria > Paralcaligenes)
Derived from the reference map by orthology, which does not show that the pathway is active here.

Reactions
2,5-Dioxopentanoate => 2-Oxoglutarate. 2,5-Dioxopentanoate + NADP+ + H2O <=> 2-Oxoglutarate + NADPH + H+ (R00264, EC 1.2.1.26). Catalysed by 2,5-dioxopentanoate dehydrogenase: LSG25_09575, LSG25_14255.
D-Arginine => 5-Guanidino-2-oxopentanoate. D-Arginine + Acceptor + H2O <=> 5-Guanidino-2-oxopentanoate + Ammonia + Reduced acceptor (R11018, EC 1.4.99.6). Catalysed by D-arginine dehydrogenase: LSG25_19070.
D-Ornithine <=> 5-Amino-2-oxopentanoic acid. D-Ornithine + 2-Oxo acid <=> 5-Amino-2-oxopentanoic acid + D-Amino acid (R02459, EC 2.6.1.21). Catalysed by D-alanine transaminase: LSG25_14135.
D-Arginine <=> 5-Guanidino-2-oxopentanoate. D-Arginine + 2-Oxo acid <=> 5-Guanidino-2-oxopentanoate + D-Amino acid (R02924, EC 2.6.1.21). Catalysed by D-alanine transaminase: LSG25_14135.
L-Arginine <=> D-Arginine (R00567, EC 5.1.1.10). Catalysed by amino-acid racemase: LSG25_05800.
L-Alanine <=> D-Alanine (R00401, EC 5.1.1.1). Catalysed by alanine racemase: alr (LSG25_08380).
D-Alanine <=> Pyruvate. D-Alanine + 2-Oxoglutarate <=> Pyruvate + D-Glutamate (R01148, EC 2.6.1.21). Catalysed by D-alanine transaminase: LSG25_14135.
D-Alanine => D-Alanyl-D-alanine. ATP + 2 D-Alanine <=> ADP + Orthophosphate + D-Alanyl-D-alanine (R01150, EC 6.3.2.4). Catalysed by D-alanine-D-alanine ligase: LSG25_08100.
D-Alanine <=> Pyruvate. D-Amino acid + Pyruvate <=> 2-Oxo acid + D-Alanine (R01344, EC 2.6.1.21). Catalysed by D-alanine transaminase: LSG25_14135.
D-Alanine => O-D-Alanyl-poly(ribitol phosphate). ATP + D-Alanine + Poly(ribitol phosphate) <=> AMP + Diphosphate + O-D-Alanyl-poly(ribitol phosphate) (R02718, EC 6.1.1.13). Catalysed by D-alanine--poly(phosphoribitol) ligase subunit 1: LSG25_04020; D-alanine--poly(phosphoribitol) ligase subunit 2: LSG25_04005.
L-Aspartate <=> D-Aspartate (R00491, EC 5.1.1.13). Catalysed by aspartate racemase: LSG25_20070.
L-Glutamine <=> D-Glutamine (R00579, EC 5.1.1.10). Catalysed by amino-acid racemase: LSG25_05800.
D-Glutamate => UDP-N-acetylmuramoyl-L-alanyl-D-glutamate. ATP + UDP-N-acetylmuramoyl-L-alanine + D-Glutamate <=> ADP + Orthophosphate + UDP-N-acetylmuramoyl-L-alanyl-D-glutamate (R02783, EC 6.3.2.9). Catalysed by UDP-N-acetylmuramoylalanine--D-glutamate ligase: murD (LSG25_08120).
N-Acetyl-D-glutamate <=> N-Acetyl-L-glutamate (R13097, EC 5.1.1.25). Catalysed by L-Ala-D/L-Glu epimerase / N-acetyl-D-glutamate racemase: LSG25_04980.
L-Glutamate <=> D-Glutamate (R00260, EC 5.1.1.3). Catalysed by glutamate racemase: LSG25_13620.
L-Serine <=> D-Serine (R00589, EC 5.1.1.10). Catalysed by amino-acid racemase: LSG25_05800.
L-Ornithine <=> D-Ornithine (R00672, EC 5.1.1.10). Catalysed by amino-acid racemase: LSG25_05800.
D-Phenylalanine => Phenylpyruvate. D-Phenylalanine + H2O + Quinone <=> Phenylpyruvate + Ammonia + Hydroquinone (R01374, EC 1.4.5.1). Catalysed by D-amino-acid dehydrogenase: LSG25_12100, LSG25_15055, LSG25_04305.
D-Phenylalanine <=> Phenylpyruvate. D-Phenylalanine + 2-Oxoglutarate <=> Phenylpyruvate + D-Glutamate (R01582, EC 2.6.1.21). Catalysed by D-alanine transaminase: LSG25_14135.
L-Cysteine <=> D-Cysteine (R00903, EC 5.1.1.10). Catalysed by amino-acid racemase: LSG25_05800.
D-Threonine <=> Acetaldehyde + Glycine. D-Threonine <=> Glycine + Acetaldehyde (R08195, EC 4.1.2.42). Catalysed by D-threonine aldolase: LSG25_15325.
LL-2,6-Diaminoheptanedioate <=> meso-2,6-Diaminoheptanedioate (R02735, EC 5.1.1.7). Catalysed by diaminopimelate epimerase: dapF (LSG25_17565).
meso-2,6-Diaminoheptanedioate => L-Lysine. meso-2,6-Diaminoheptanedioate <=> L-Lysine + CO2 (R00451, EC 4.1.1.20). Catalysed by diaminopimelate decarboxylase: lysA (LSG25_16725).
L-Lysine <=> D-Lysine (R00460, EC 5.1.1.10). Catalysed by amino-acid racemase: LSG25_05800.
D-Lysine => 6-Amino-2-oxohexanoate. D-Lysine + 2-Oxo acid <=> 6-Amino-2-oxohexanoate + D-Amino acid (R02851, EC 2.6.1.21). Catalysed by D-alanine transaminase: LSG25_14135.

The pathway described above: D-Amino acid metabolism - Paralcaligenes sp. KSB-10
KEGG pathway park00470
Class: Metabolism > Metabolism of other amino acids
